AMP biosynthesis via salvage pathway in Spiroplasma monobiae MQ-1

Class: Purine metabolism. Proteins placed by automatic annotation (unreviewed entries).

Sub-pathway: AMP from ADP
Step 1 of 1: adenylate kinase (EC 2.7.4.3). Genes: adk (SMONO_v1c07290, A0A2K9LVB3)
  AMP + ATP = 2 ADP [RHEA:12973]

Sub-pathway: AMP from adenine
Step 1 of 1: adenine phosphoribosyltransferase (EC 2.4.2.7). Genes: apt (SMONO_v1c03500, A0A2K9LU60)
  AMP + diphosphate = 5-phospho-alpha-D-ribose 1-diphosphate + adenine [RHEA:16609]
